Organism: Micromonospora rosaria. Proteins placed by automatic annotation (unreviewed entries).

Sub-pathway: (R)-pantoate from 3-methyl-2-oxobutanoate
Step 1 of 2: 3-methyl-2-oxobutanoate hydroxymethyltransferase (EC 2.1.2.11). Genes: panB (AWW66_10815, A0A136PUT7)
  (6R)-5,10-methylene-5,6,7,8-tetrahydrofolate + 3-methyl-2-oxobutanoate + H2O = 2-dehydropantoate + (6S)-5,6,7,8-tetrahydrofolate [RHEA:11824]

Sub-pathway: beta-alanine from L-aspartate
Step 1 of 1: aspartate 1-decarboxylase (EC 4.1.1.11). Genes: panD (AWW66_24115, A0A136PM88)
  L-aspartate + H(+) = beta-alanine + CO2 [RHEA:19497]

Sub-pathway: (R)-pantothenate from (R)-pantoate and beta-alanine
Step 1 of 1: pantoate--beta-alanine ligase (AMP-forming) (EC 6.3.2.1). Genes: panC (AWW66_24120, A0A136PM71)
  (R)-pantoate + beta-alanine + ATP = (R)-pantothenate + AMP + diphosphate + H(+) [RHEA:10912]

Pathway: (R)-pantothenate biosynthesis (cofactor biosynthesis) in Micromonospora rosaria.
